# One carbon pool by folate - Eurypyga helias (sunbittern)
KEGG pathway ehs00670
Organism: Eurypyga helias (sunbittern) (Eukaryotes > Animals > Birds > other Neoaves)
Genes are placed on KEGG's reference pathway by orthology. The organism may not use every step.
Class: Metabolism > Metabolism of cofactors and vitamins

## C1-unit interconversion, eukaryotes (module M00141, complete in this genome)
1) Tetrahydrofolate <=> 5,10-Methylenetetrahydrofolate. 5,10-Methylenetetrahydrofolate + Glycine + H2O <=> Tetrahydrofolate + L-Serine (R00945, EC 2.1.2.1). Catalysed by glycine hydroxymethyltransferase: SHMT1 (104512385).
2) 5,10-Methylenetetrahydrofolate <=> 5,10-Methenyltetrahydrofolate. 5,10-Methylenetetrahydrofolate + NADP+ <=> 5,10-Methenyltetrahydrofolate + NADPH (R01220, EC 1.5.1.5). Catalysed by methylenetetrahydrofolate dehydrogenase (NADP+) / methenyltetrahydrofolate cyclohydrolase / formyltetrahydrofolate synthetase: MTHFD1 (104502802). Alternatively: 5,10-Methylenetetrahydrofolate + NAD+ <=> 5,10-Methenyltetrahydrofolate + NADH (R01218, EC 1.5.1.15). Catalysed by methylenetetrahydrofolate dehydrogenase(NAD+) / 5,10-methenyltetrahydrofolate cyclohydrolase: MTHFD2 (104512980), MTHFD2L (104513800).
3) 5,10-Methenyltetrahydrofolate <=> 10-Formyltetrahydrofolate. 5,10-Methenyltetrahydrofolate + H2O <=> 10-Formyltetrahydrofolate + H+ (R01655, EC 3.5.4.9). Catalysed by methylenetetrahydrofolate dehydrogenase (NADP+) / methenyltetrahydrofolate cyclohydrolase / formyltetrahydrofolate synthetase: MTHFD1; methylenetetrahydrofolate dehydrogenase(NAD+) / 5,10-methenyltetrahydrofolate cyclohydrolase: MTHFD2, MTHFD2L.
4) 10-Formyltetrahydrofolate <=> Tetrahydrofolate. Tetrahydrofolate + Formate + ATP <=> ADP + Orthophosphate + 10-Formyltetrahydrofolate (R00943, EC 6.3.4.3). Catalysed by methylenetetrahydrofolate dehydrogenase (NADP+) / methenyltetrahydrofolate cyclohydrolase / formyltetrahydrofolate synthetase: MTHFD1; monofunctional C1-tetrahydrofolate synthase, mitochondrial: MTHFD1L (104513976).

## Betaine biosynthesis, choline => betaine (module M00555, complete in this genome)
1) Choline => Betaine aldehyde. Choline + Acceptor <=> Betaine aldehyde + Reduced acceptor (R01025, EC 1.1.99.1). Catalysed by choline dehydrogenase: CHDH (104514233).
2) Betaine aldehyde => Betaine. Betaine aldehyde + NAD+ + H2O <=> Betaine + NADH + 2 H+ (R02565, EC 1.2.1.8). Catalysed by aldehyde dehydrogenase family 7 member A1: ALDH7A1 (104508085). Alternatively: Betaine aldehyde + NADP+ + H2O <=> Betaine + NADPH + 2 H+ (R02566, EC 1.2.1.8). Catalysed by aldehyde dehydrogenase family 7 member A1: ALDH7A1.

## Betaine metabolism, animals, betaine => glycine (module M00974, complete in this genome)
1) Betaine => N,N-Dimethylglycine. Betaine + L-Homocysteine <=> N,N-Dimethylglycine + L-Methionine (R02821, EC 2.1.1.5). Catalysed by betaine-homocysteine S-methyltransferase: 104509696.
2) N,N-Dimethylglycine => Sarcosine. N,N-Dimethylglycine + Tetrahydrofolate + Electron-transferring flavoprotein <=> Sarcosine + 5,10-Methylenetetrahydrofolate + Reduced electron-transferring flavoprotein (R01565, EC 1.5.8.4). Catalysed by dimethylglycine dehydrogenase: DMGDH (104516007).
3) Sarcosine => Glycine. Sarcosine + Tetrahydrofolate + Electron-transferring flavoprotein <=> Glycine + 5,10-Methylenetetrahydrofolate + Reduced electron-transferring flavoprotein (R00611, EC 1.5.8.3). Catalysed by sarcosine dehydrogenase: SARDH (104510227).

## Cysteine biosynthesis, homocysteine + serine => cysteine (module M00338, complete in this genome)
1) L-Serine + L-Homocysteine => L-Cystathionine. L-Serine + L-Homocysteine <=> L-Cystathionine + H2O (R01290, EC 4.2.1.22). Catalysed by cystathionine beta-synthase: 104513958, 104513959.
2) L-Cystathionine => L-Cysteine. L-Cystathionine + H2O <=> L-Cysteine + Ammonia + 2-Oxobutanoate (R01001, EC 4.4.1.1). Catalysed by cystathionine gamma-lyase: CTH (104502896).

## Methionine degradation (module M00035, partly present)
1) L-Methionine => S-Adenosyl-L-methionine. Orthophosphate + Diphosphate + S-Adenosyl-L-methionine <=> ATP + L-Methionine + H2O (R00177, EC 2.5.1.6). Catalysed by S-adenosylmethionine synthetase: 104502858, 104507903, MAT2B (104516555).
2) S-Adenosyl-L-methionine => S-Adenosyl-L-homocysteine. Reaction R04858. No gene is listed for this step.
3) S-Adenosyl-L-homocysteine => L-Homocysteine. S-Adenosyl-L-homocysteine + H2O <=> Adenosine + L-Homocysteine (R00192, EC 3.13.2.1). Catalysed by adenosylhomocysteinase: AHCY (104504107), AHCYL1 (104513338).
4) L-Serine + L-Homocysteine => L-Cystathionine. Reaction R01290 (104513958, 104513959), as in step 1 of module M00338.

## Further reactions
5-Methyltetrahydrofolate <=> Tetrahydrofolate. 5-Methyltetrahydrofolate + L-Homocysteine <=> Tetrahydrofolate + L-Methionine (R00946, EC 2.1.1.13). Catalysed by 5-methyltetrahydrofolate--homocysteine methyltransferase: MTR (104512422).
5,10-Methylenetetrahydrofolate => 5-Methyltetrahydrofolate. 5-Methyltetrahydrofolate + NADP+ <=> 5,10-Methylenetetrahydrofolate + NADPH + H+ (R01224, EC 1.5.1.53). Catalysed by methylenetetrahydrofolate reductase (NADPH): MTHFR (104503465).
5,10-Methylenetetrahydrofolate <=> Dihydrofolate. dUMP + 5,10-Methylenetetrahydrofolate <=> Dihydrofolate + dTMP (R02101, EC 2.1.1.45). Catalysed by thymidylate synthase: TYMS (104503592).
Dihydrofolate <=> Tetrahydrofolate. Tetrahydrofolate + NAD+ <=> Dihydrofolate + NADH + H+ (R00936, EC 1.5.1.3). Catalysed by dihydrofolate reductase: 104516250.
Dihydrofolate <=> Tetrahydrofolate. Tetrahydrofolate + NADP+ <=> Dihydrofolate + NADPH + H+ (R00939, EC 1.5.1.3). Catalysed by dihydrofolate reductase: 104516250.
Folinic acid => 5,10-Methenyltetrahydrofolate. ATP + Folinic acid + H+ <=> ADP + Orthophosphate + 5,10-Methenyltetrahydrofolate (R02301, EC 6.3.3.2). Catalysed by 5-formyltetrahydrofolate cyclo-ligase: MTHFS (104504993).
5,10-Methenyltetrahydrofolate <=> 5-Formiminotetrahydrofolate. 5-Formiminotetrahydrofolate + H+ <=> 5,10-Methenyltetrahydrofolate + Ammonia (R02302, EC 4.3.1.4). Catalysed by glutamate formiminotransferase / formiminotetrahydrofolate cyclodeaminase: FTCD (104506021).
5-Formiminotetrahydrofolate <=> Tetrahydrofolate. 5-Formiminotetrahydrofolate + L-Glutamate <=> Tetrahydrofolate + N-Formimino-L-glutamate (R02287, EC 2.1.2.5). Catalysed by glutamate formiminotransferase / formiminotetrahydrofolate cyclodeaminase: FTCD.
5,10-Methenyltetrahydrofolate => Tetrahydrofolate. 5'-Phosphoribosylglycinamide + 5,10-Methenyltetrahydrofolate + H2O <=> 5'-Phosphoribosyl-N-formylglycinamide + Tetrahydrofolate (R04326, EC 2.1.2.2). Catalysed by phosphoribosylamine--glycine ligase / phosphoribosylglycinamide formyltransferase / phosphoribosylformylglycinamidine cyclo-ligase: 104506534.
Folinic acid => Tetrahydrofolate. Folinic acid + L-Glutamate <=> Tetrahydrofolate + N-Formyl-L-glutamate (R03189, EC 2.1.2.5). Catalysed by glutamate formiminotransferase / formiminotetrahydrofolate cyclodeaminase: FTCD.
10-Formyltetrahydrofolate => Tetrahydrofolate. 10-Formyltetrahydrofolate + NADP+ + H2O <=> Tetrahydrofolate + CO2 + NADPH + H+ (R00941, EC 1.5.1.6). Catalysed by formyltetrahydrofolate dehydrogenase: 104506303.
10-Formyltetrahydrofolate <=> Tetrahydrofolate. 10-Formyltetrahydrofolate + 5'-Phosphoribosylglycinamide <=> Tetrahydrofolate + 5'-Phosphoribosyl-N-formylglycinamide (R04325, EC 2.1.2.2). Catalysed by phosphoribosylamine--glycine ligase / phosphoribosylglycinamide formyltransferase / phosphoribosylformylglycinamidine cyclo-ligase: 104506534.
10-Formyltetrahydrofolate <=> Tetrahydrofolate. 10-Formyltetrahydrofolate + 1-(5'-Phosphoribosyl)-5-amino-4-imidazolecarboxamide <=> Tetrahydrofolate + 1-(5'-Phosphoribosyl)-5-formamido-4-imidazolecarboxamide (R04560, EC 2.1.2.3). Catalysed by phosphoribosylaminoimidazolecarboxamide formyltransferase / IMP cyclohydrolase: ATIC (104515340).
Folate => Tetrahydrofolate. Tetrahydrofolate + 2 NAD+ <=> Folate + 2 NADH + 2 H+ (R00937, EC 1.5.1.3). Catalysed by dihydrofolate reductase: 104516250.
Folate => Tetrahydrofolate. Tetrahydrofolate + 2 NADP+ <=> Folate + 2 NADPH + 2 H+ (R00940, EC 1.5.1.3). Catalysed by dihydrofolate reductase: 104516250.
Folate <=> Dihydrofolate. Dihydrofolate + NAD+ <=> Folate + NADH + H+ (R02235, EC 1.5.1.3). Catalysed by dihydrofolate reductase: 104516250.
Folate <=> Dihydrofolate. Dihydrofolate + NADP+ <=> Folate + NADPH + H+ (R02236, EC 1.5.1.3). Catalysed by dihydrofolate reductase: 104516250.

## Other genes on the map
GLDC (104515549): glycine dehydrogenase (decarboxylating), mitochondrial [K00281; EC 1.4.4.2]
DLD (104513454): dihydrolipoyl dehydrogenase, mitochondrial [K00382; EC 1.8.1.4]
GCSH (104514284): LOW QUALITY PROTEIN: glycine cleavage system H protein, mitochondrial [K02437]

## Modules complete in this genome
C1-unit interconversion, eukaryotes (M00141)
Cysteine biosynthesis, homocysteine + serine => cysteine (M00338)
Betaine biosynthesis, choline => betaine (M00555)
Betaine metabolism, animals, betaine => glycine (M00974)
